Folate biosynthesis - Brucella melitensis bv. 1 16M
KEGG pathway bme00790
Organism: Brucella melitensis bv. 1 16M (Prokaryotes > Bacteria > Alphaproteobacteria > Brucella)
Projected from a reference pathway through KEGG orthologs, so not all of it need apply to this organism.
Class: Metabolism > Metabolism of cofactors and vitamins

Tetrahydrofolate biosynthesis, GTP => THF (module M00126, complete in this genome)
(1) GTP => Formamidopyrimidine nucleoside triphosphate. GTP + H2O <=> Formamidopyrimidine nucleoside triphosphate (R00428, EC 3.5.4.16). Catalysed by GTP cyclohydrolase IA: BMEI0910.
(2) Formamidopyrimidine nucleoside triphosphate => 2,5-Diaminopyrimidine nucleoside triphosphate. Formamidopyrimidine nucleoside triphosphate + H2O <=> 2,5-Diaminopyrimidine nucleoside triphosphate + Formate (R05046, EC 3.5.4.16). Catalysed by GTP cyclohydrolase IA: BMEI0910.
(3) 2,5-Diaminopyrimidine nucleoside triphosphate <=> 2,5-Diamino-6-(5'-triphosphoryl-3',4'-trihydroxy-2'-oxopentyl)-amino-4-oxopyrimidine (R05048, EC 3.5.4.16). Catalysed by GTP cyclohydrolase IA: BMEI0910.
(4) 2,5-Diamino-6-(5'-triphosphoryl-3',4'-trihydroxy-2'-oxopentyl)-amino-4-oxopyrimidine => 7,8-Dihydroneopterin 3'-triphosphate. 7,8-Dihydroneopterin 3'-triphosphate + H2O <=> 2,5-Diamino-6-(5'-triphosphoryl-3',4'-trihydroxy-2'-oxopentyl)-amino-4-oxopyrimidine (R04639, EC 3.5.4.16). Catalysed by GTP cyclohydrolase IA: BMEI0910.
(5) 7,8-Dihydroneopterin 3'-triphosphate => Dihydroneopterin phosphate. Reaction R04638. No gene is listed for this step.
(6) Dihydroneopterin phosphate => 7,8-Dihydroneopterin. Reaction R04621. No gene is listed for this step.
- Alternative to steps 5-6: 7,8-Dihydroneopterin 3'-triphosphate => 7,8-Dihydroneopterin. 7,8-Dihydroneopterin 3'-triphosphate + 3 H2O <=> 7,8-Dihydroneopterin + 3 Orthophosphate (R04620, EC 3.1.3.1). Catalysed by alkaline phosphatase: BMEI0790, BMEII0655.
(7) 7,8-Dihydroneopterin => 6-(Hydroxymethyl)-7,8-dihydropterin. 7,8-Dihydroneopterin <=> Glycolaldehyde + 6-(Hydroxymethyl)-7,8-dihydropterin (R03504, EC 4.1.2.25). Catalysed by 7,8-dihydroneopterin aldolase/epimerase/oxygenase: BMEI0955.
(8) 6-(Hydroxymethyl)-7,8-dihydropterin => 6-Hydroxymethyl-7,8-dihydropterin diphosphate. ATP + 6-(Hydroxymethyl)-7,8-dihydropterin <=> AMP + 6-Hydroxymethyl-7,8-dihydropterin diphosphate (R03503, EC 2.7.6.3). Catalysed by 2-amino-4-hydroxy-6-hydroxymethyldihydropteridine diphosphokinase: BMEI0954.
(9) From the product of step 7: 6-(Hydroxymethyl)-7,8-dihydropterin => Dihydropteroate. 6-(Hydroxymethyl)-7,8-dihydropterin + 4-Aminobenzoate <=> Dihydropteroate + H2O (R03066, EC 2.5.1.15). Catalysed by dihydropteroate synthase: BMEI0956.
(10) From the product of step 8: 6-Hydroxymethyl-7,8-dihydropterin diphosphate => Dihydropteroate. 6-Hydroxymethyl-7,8-dihydropterin diphosphate + 4-Aminobenzoate <=> Diphosphate + Dihydropteroate (R03067, EC 2.5.1.15). Catalysed by dihydropteroate synthase: BMEI0956.
(11) Dihydropteroate => Dihydrofolate. ATP + Dihydropteroate + L-Glutamate <=> ADP + Orthophosphate + Dihydrofolate (R02237, EC 6.3.2.12, 6.3.2.17). Catalysed by dihydrofolate synthase / folylpolyglutamate synthase: BMEI2021.
(12) Dihydrofolate <=> Tetrahydrofolate. Tetrahydrofolate + NAD+ <=> Dihydrofolate + NADH + H+ (R00936, EC 1.5.1.3). Catalysed by dihydrofolate reductase: BMEI0609. Alternatively: Tetrahydrofolate + NADP+ <=> Dihydrofolate + NADPH + H+ (R00939, EC 1.5.1.3). Catalysed by dihydrofolate reductase: BMEI0609.

PreQ1 biosynthesis, GTP => 7-Aminomethyl-7-deazaguanine (module M00988, complete in this genome)
(1) GTP => Formamidopyrimidine nucleoside triphosphate. Reaction R00428 (BMEI0910), as in step 1 of module M00126.
(2) Formamidopyrimidine nucleoside triphosphate => 2,5-Diaminopyrimidine nucleoside triphosphate. Reaction R05046 (BMEI0910), as in step 2 of module M00126.
(3) 2,5-Diaminopyrimidine nucleoside triphosphate => 2,5-Diamino-6-(5'-triphosphoryl-3',4'-trihydroxy-2'-oxopentyl)-amino-4-oxopyrimidine. Reaction R05048 (BMEI0910), as in step 3 of module M00126.
(4) 2,5-Diamino-6-(5'-triphosphoryl-3',4'-trihydroxy-2'-oxopentyl)-amino-4-oxopyrimidine => 7,8-Dihydroneopterin 3'-triphosphate. Reaction R04639 (BMEI0910), as in step 4 of module M00126.
(5) 7,8-Dihydroneopterin 3'-triphosphate => 6-Carboxy-5,6,7,8-tetrahydropterin. 7,8-Dihydroneopterin 3'-triphosphate + H2O <=> 6-Carboxy-5,6,7,8-tetrahydropterin + Acetaldehyde + Triphosphate (R09959, EC 4.1.2.50). Catalysed by 6-pyruvoyltetrahydropterin/6-carboxytetrahydropterin synthase: BMEI0094.
(6) 6-Carboxy-5,6,7,8-tetrahydropterin => 7-Carboxy-7-carbaguanine. 6-Carboxy-5,6,7,8-tetrahydropterin <=> 7-Carboxy-7-carbaguanine + Ammonia (R10002, EC 4.3.99.3). Catalysed by 7-carboxy-7-deazaguanine synthase: BMEI0093.
(7) 7-Carboxy-7-carbaguanine => 7-Cyano-7-carbaguanine. 2 ATP + Ammonia + 7-Carboxy-7-carbaguanine <=> 2 AMP + 2 Diphosphate + 7-Cyano-7-carbaguanine (R09978, EC 6.3.4.20). Catalysed by 7-cyano-7-deazaguanine synthase: BMEI0095.
(8) 7-Cyano-7-carbaguanine => 7-Aminomethyl-7-carbaguanine. 7-Aminomethyl-7-carbaguanine + 2 NADP+ <=> 7-Cyano-7-carbaguanine + 2 NADPH + 2 H+ (R07605, EC 1.7.1.13). Catalysed by 7-cyano-7-deazaguanine reductase: BMEI0804.

Molybdenum cofactor biosynthesis, GTP => molybdenum cofactor (module M00880, complete in this genome)
(1) GTP => (8S)-3',8-Cyclo-7,8-dihydroguanosine 5'-triphosphate. GTP + S-Adenosyl-L-methionine + Reduced acceptor <=> (8S)-3',8-Cyclo-7,8-dihydroguanosine 5'-triphosphate + 5'-Deoxyadenosine + L-Methionine + Acceptor (R09394, EC 4.1.99.22). Catalysed by GTP 3',8-cyclase: BMEI1019.
(2) (8S)-3',8-Cyclo-7,8-dihydroguanosine 5'-triphosphate => Precursor Z. (8S)-3',8-Cyclo-7,8-dihydroguanosine 5'-triphosphate + H2O <=> Precursor Z + Diphosphate (R11372, EC 4.6.1.17). Catalysed by cyclic pyranopterin monophosphate synthase: BMEI0842.
(3) Precursor Z => Molybdopterin. Precursor Z + 2 Thiocarboxy-[sulfur-carrier protein] <=> Molybdopterin + 2 Sulfur-carrier protein (R09395, EC 2.8.1.12). Catalysed by molybdopterin synthase catalytic subunit: BMEI1254.
(4) Molybdopterin => Adenylated molybdopterin. ATP + Molybdopterin <=> Diphosphate + Adenylated molybdopterin (R09726, EC 2.7.7.75). Catalysed by molybdopterin adenylyltransferase: BMEII0773.
(5) Adenylated molybdopterin => Molybdoenzyme molybdenum cofactor. Adenylated molybdopterin + Molybdate <=> Molybdoenzyme molybdenum cofactor + AMP + H2O (R09735, EC 2.10.1.1). Catalysed by molybdopterin molybdotransferase: BMEI0841.

Further reactions
- GTP => 2,5-Diamino-6-(5-phospho-D-ribosylamino)pyrimidin-4(3H)-one. GTP + 4 H2O <=> Formate + 2,5-Diamino-6-(5-phospho-D-ribosylamino)pyrimidin-4(3H)-one + 2 Orthophosphate (R00425, EC 3.5.4.25). Catalysed by 3,4-dihydroxy 2-butanone 4-phosphate synthase / GTP cyclohydrolase II: BMEI1505.
- 7,8-Dihydroneopterin 3'-triphosphate => 6-Pyruvoyltetrahydropterin. 7,8-Dihydroneopterin 3'-triphosphate <=> 6-Pyruvoyltetrahydropterin + Triphosphate (R04286, EC 4.2.3.12). Catalysed by 6-pyruvoyltetrahydropterin/6-carboxytetrahydropterin synthase: BMEI0094.
- 7,8-Dihydroneopterin => 7,8-Dihydroxanthopterin. 7,8-Dihydroneopterin + Oxygen <=> 7,8-Dihydroxanthopterin + Formate + Glycolaldehyde (R11037, EC 1.13.11.81). Catalysed by 7,8-dihydroneopterin aldolase/epimerase/oxygenase: BMEI0955.
- 7,8-Dihydroneopterin <=> 7,8-Dihydromonapterin (R11073, EC 5.1.99.8). Catalysed by 7,8-dihydroneopterin aldolase/epimerase/oxygenase: BMEI0955.
- Dihydrofolate <=> Folate. Dihydrofolate + NAD+ <=> Folate + NADH + H+ (R02235, EC 1.5.1.3). Catalysed by dihydrofolate reductase: BMEI0609.
- Folate => Tetrahydrofolate. Tetrahydrofolate + 2 NAD+ <=> Folate + 2 NADH + 2 H+ (R00937, EC 1.5.1.3). Catalysed by dihydrofolate reductase: BMEI0609.
- Tetrahydrofolate <=> THF-L-glutamate. ATP + Tetrahydrofolate + L-Glutamate <=> ADP + Orthophosphate + THF-L-glutamate (R00942, EC 6.3.2.17). Catalysed by dihydrofolate synthase / folylpolyglutamate synthase: BMEI2021.
- Folate => Tetrahydrofolate. Tetrahydrofolate + 2 NADP+ <=> Folate + 2 NADPH + 2 H+ (R00940, EC 1.5.1.3). Catalysed by dihydrofolate reductase: BMEI0609.
- Dihydrofolate <=> Folate. Dihydrofolate + NADP+ <=> Folate + NADPH + H+ (R02236, EC 1.5.1.3). Catalysed by dihydrofolate reductase: BMEI0609.
- 4a-Hydroxytetrahydrobiopterin => Dihydrobiopterin. 4a-Hydroxytetrahydrobiopterin <=> Dihydrobiopterin + H2O (R04734, EC 4.2.1.96). Catalysed by 4a-hydroxytetrahydrobiopterin dehydratase: BMEI1864.
- 7,8-Dihydrobiopterin => Tetrahydrobiopterin. Tetrahydrobiopterin + NADP+ <=> 7,8-Dihydrobiopterin + NADPH + H+ (R11765, EC 1.5.1.3). Catalysed by dihydrofolate reductase: BMEI0609.
- Molybdoenzyme molybdenum cofactor => Guanylyl molybdenum cofactor. Molybdoenzyme molybdenum cofactor + GTP <=> Guanylyl molybdenum cofactor + Diphosphate (R11581, EC 2.7.7.77). Catalysed by molybdenum cofactor guanylyltransferase: BMEI1020.
- Chorismate => 4-Amino-4-deoxychorismate. Chorismate + L-Glutamine <=> 4-Amino-4-deoxychorismate + L-Glutamate (R01716, EC 2.6.1.85). Catalysed by para-aminobenzoate synthetase component I: BMEII0013.
- 4-Amino-4-deoxychorismate => 4-Aminobenzoate. 4-Amino-4-deoxychorismate <=> 4-Aminobenzoate + Pyruvate (R05553, EC 4.1.3.38). Catalysed by 4-amino-4-deoxychorismate lyase: BMEII0014.
- THF-polyglutamate <=> THF-polyglutamate. ATP + THF-polyglutamate(n) + L-Glutamate <=> ADP + Orthophosphate + THF-polyglutamate(n+1) (R04241, EC 6.3.2.17). Catalysed by dihydrofolate synthase / folylpolyglutamate synthase: BMEI2021.

Modules complete in this genome
- Tetrahydrofolate biosynthesis, GTP => THF (M00126)
- Molybdenum cofactor biosynthesis, GTP => molybdenum cofactor (M00880)
- PreQ1 biosynthesis, GTP => 7-Aminomethyl-7-deazaguanine (M00988)
